PpGpp biosynthesis in Marinobacter zhejiangensis

Class: Purine metabolism. Proteins placed by automatic annotation (unreviewed entries).

Sub-pathway: ppGpp from GDP
Step 1 of 1: guanosine-3',5'-bis(diphosphate) 3'-diphosphatase (EC 3.1.7.2). Genes: SAMN04487963_1073 (A0A1I4MGG4)
  guanosine 3',5'-bis(diphosphate) + H2O = GDP + diphosphate + H(+) [RHEA:14253]
